D-tagatose 6-phosphate degradation in Caldanaerovirga acetigignens

Class: Carbohydrate metabolism. Proteins placed by automatic annotation (unreviewed entries).

Sub-pathway: D-glyceraldehyde 3-phosphate and glycerone phosphate from D-tagatose 6-phosphate
Step 1 of 2: tagatose-6-phosphate kinase (EC 2.7.1.144). Genes: SAMN05660826_00939 (A0A1M7IDX1)
  D-tagatofuranose 6-phosphate + ATP = D-tagatofuranose 1,6-bisphosphate + ADP + H(+) [RHEA:12420]
